Organism: Pedobacter ginsengisoli. Proteins placed by automatic annotation (unreviewed entries).

Sub-pathway: (S)-tetrahydrodipicolinate from L-aspartate
Step 1 of 4: aspartate kinase (EC 2.7.2.4). Genes: CPT03_03020 (A0A2D1U1M9), CPT03_06870 (A0A2D1U3P4)
  L-aspartate + ATP = 4-phospho-L-aspartate + ADP [RHEA:23776]
Step 1 of 4: aspartate kinase (EC 2.7.2.4); homoserine dehydrogenase (EC 1.1.1.3). Genes: CPT03_16115 (A0A2D1U8E8)
  L-aspartate + ATP = 4-phospho-L-aspartate + ADP [RHEA:23776]
  L-homoserine + NAD(+) = L-aspartate 4-semialdehyde + NADH + H(+) [RHEA:15757]
  L-homoserine + NADP(+) = L-aspartate 4-semialdehyde + NADPH + H(+) [RHEA:15761]
Step 2 of 4: aspartate-semialdehyde dehydrogenase (EC 1.2.1.11). Genes: asd (CPT03_15330, A0A2D1U802)
  L-aspartate 4-semialdehyde + phosphate + NADP(+) = 4-phospho-L-aspartate + NADPH + H(+) [RHEA:24284]
Step 3 of 4: 4-hydroxy-tetrahydrodipicolinate synthase (EC 4.3.3.7). Genes: dapA (CPT03_13005, A0A2D1U6V8)
  L-aspartate 4-semialdehyde + pyruvate = (2S,4S)-4-hydroxy-2,3,4,5-tetrahydrodipicolinate + H2O + H(+) [RHEA:34171]
Step 4 of 4: 4-hydroxy-tetrahydrodipicolinate reductase (EC 1.17.1.8). Genes: dapB (CPT03_14750, A0A2D1U7R1)
  (S)-2,3,4,5-tetrahydrodipicolinate + NADP(+) + H2O = (2S,4S)-4-hydroxy-2,3,4,5-tetrahydrodipicolinate + NADPH + H(+) [RHEA:35331]
  (S)-2,3,4,5-tetrahydrodipicolinate + NAD(+) + H2O = (2S,4S)-4-hydroxy-2,3,4,5-tetrahydrodipicolinate + NADH + H(+) [RHEA:35323]

Sub-pathway: DL-2,6-diaminopimelate from LL-2,6-diaminopimelate
Step 1 of 1: diaminopimelate epimerase (EC 5.1.1.7). Genes: dapF (CPT03_19820, A0A2D1UCN0)
  (2S,6S)-2,6-diaminopimelate = meso-2,6-diaminopimelate [RHEA:15393]

Sub-pathway: L-lysine from DL-2,6-diaminopimelate
Step 1 of 1: diaminopimelate decarboxylase (EC 4.1.1.20). Genes: lysA (CPT03_06875, A0A2D1U3M0)
  meso-2,6-diaminopimelate + H(+) = L-lysine + CO2 [RHEA:15101]

Pathway: L-lysine biosynthesis via DAP pathway (amino-acid biosynthesis) in Pedobacter ginsengisoli.
